Organism: Pinus taeda

Inferred computationally, by protein orthology, from the curated rice pathway; names of forms and residue numbers follow that pathway's proteins.

Steps:

1. (-)-(4S)-limonene synthase
Equation: GPP -> (-)-limonene + PPi
Compartment: plastid stroma
Enzyme or catalyst: Homologues of exostosin family protein (LOC_OS01G01780.1), (4S)-limonene synthase activity (EC 4.2.3.16)
Where:
  GPP = geranyl diphosphate
  (-)-limonene = (4S)-limonene
  Homologues of exostosin family protein (LOC_OS01G01780.1) = any of PITA_000003339-RA, PITA_000075788-RA

Genes (2): PITA_000003339-RA, PITA_000075788-RA

Pathway: Oleoresin monoterpene volatiles biosynthesis
Plant Reactome R-PTA-1119593; GO: monoterpene biosynthetic process (GO:0043693)

Parent pathway: Secondary metabolism